Purine nucleoside salvage in Terriglobus roseus

Class: Purine metabolism. Proteins placed by automatic annotation (unreviewed entries).

Other members. Genes: SAMN05444167_2696 (A0A1G7M5Z6)
